Carbon fixation pathways in prokaryotes - Achromobacter xylosoxidans A8
KEGG pathway axy00720
Organism: Achromobacter xylosoxidans A8 (Prokaryotes > Bacteria > Betaproteobacteria > Achromobacter)
Genes are placed on KEGG's reference pathway by orthology. The organism may not use every step.
Class: Metabolism > Energy metabolism

Carbon fixation is an important pathway for autotrophs living in various environments. Plants and cyanobacteria fix CO2 as organic compounds using solar energy mainly by the reductive pentose phosphate cycle (also called Calvin cycle, Calvin-Benson cycle, or Calvin-Benson-Bassham cycle). There are, at least, five additional carbon fixation pathways known to exist in autotrophic bacteria and archaea, which differ in reducing compounds, energy source, and oxygen sensitivity of enzymes. (i) The reductive citric acid cycle (Arnon-Buchanan cycle) is found in microaerophiles and anaerobes, such as green sulfur bacteria. In one complete turn of this cycle, four molecules of CO2 are fixed by the enzymes that are sensitive to oxygen, resulting in the production of one molecule of oxaloacetate, which is itself an intermediate of the cycle. (ii) The reductive acetyl-CoA pathway (Wood-Ljungdahl pathway) is found in strictly anaerobic bacteria and archaea (Proteobacteria, Planctomycetes, Spirochaetes, and Euryarchaeota), some of which are methane-forming. A bifunctional enzyme, carbon monoxide dehydrogenase/acetyl-CoA synthase, catalyzes the reactions from CO2 to CO and from CO2 to a methyl group, and then to generate acetyl-CoA. (iii) The 3-hydroxypropionate bicycle is found in some green non-sulphur bacteria of the family Chloroflexaceae. In one complete turn of this bicycle, three molecules of bicarbonate are converted into one molecule of pyruvate. In addition, this bicycle provides the secondary benefit of useful intermediates for biosynthesis: acetyl-CoA, glyoxylate, and succinyl-CoA. (iv) The hydroxypropionate-hydroxybutyrate cycle is found in aerobic Crenarchaeota, Acidianus, Metallosphaera, and Sulfolobales. Some of the intermediates and the carboxylation reactions are the same as in the 3-hydroxypropionate bicycle. One complete turn of this cycle generates two molecules of acetyl-CoA, one of which is reutilized in the the cycle and the other is removed for cell material biosynthesis. (v) The dicarboxylate-hydroxybutyrate cycle was named after its intermediates: succinate (a kind of dicarboxylate) and hydroxybutyrate. This cycle has been found only in Ignicoccus hospitals, a strictly anaerobic hyperthermophilic archaea. Recent genome study suggests that this cycle may exist in Desulfurococcales (to which Ignicoccus belongs) and Thermoproteales (a taxon close to the origin of archaea). The first half of the cycle, from acetyl-CoA to succinate-CoA, corresponds to the reductive citric acid cycle and the latter half of the cycle, from succinate-CoA to two molecules of acetyl-CoA, corresponds to the hydroxypropionate-hydroxybutyrate cycle.

## Phosphate acetyltransferase-acetate kinase pathway, acetyl-CoA => acetate (module M00579, complete in this genome)
Step 1: Acetyl-CoA <=> Acetyl phosphate. Acetyl-CoA + Orthophosphate <=> CoA + Acetyl phosphate (R00230, EC 2.3.1.8). Catalysed by phosphate acetyltransferase: AXYL_02880, AXYL_05111.
Step 2: Acetyl phosphate <=> Acetate. ATP + Acetate <=> ADP + Acetyl phosphate (R00315, EC 2.7.2.1). Catalysed by acetate kinase: ackA (AXYL_05112).

## Reductive citrate cycle (Arnon-Buchanan cycle) (module M00173, partly present)
Step 1: Acetyl-CoA => Pyruvate. Reaction R01196 or R10866. No gene is listed for this step.
Step 2: Pyruvate => Phosphoenolpyruvate. ATP + Pyruvate + H2O <=> AMP + Phosphoenolpyruvate + Orthophosphate (R00199, EC 2.7.9.2). Catalysed by pyruvate, water dikinase: ppsA (AXYL_02820).
Step 3: Phosphoenolpyruvate => Oxaloacetate. Orthophosphate + Oxaloacetate <=> H2O + Phosphoenolpyruvate + CO2 (R00345, EC 4.1.1.31). Catalysed by phosphoenolpyruvate carboxylase: ppc (AXYL_05943).
Step 4: Oxaloacetate => (S)-Malate. (S)-Malate + NAD+ <=> Oxaloacetate + NADH + H+ (R00342, EC 1.1.1.37). Catalysed by malate dehydrogenase: AXYL_01627.
Step 5: (S)-Malate <=> Fumarate. (S)-Malate <=> Fumarate + H2O (R01082, EC 4.2.1.2). Catalysed by fumarate hydratase, class I: fumA (AXYL_00884), AXYL_02643; fumarate hydratase, class II: fumC (AXYL_00913).
Step 6: Fumarate <=> Succinate. Quinone + Succinate <=> Hydroquinone + Fumarate (R02164, EC 1.3.5.1). Catalysed by succinate dehydrogenase flavoprotein subunit: sdhA (AXYL_01631); succinate dehydrogenase iron-sulfur subunit: AXYL_01632; succinate dehydrogenase cytochrome b subunit: sdhC (AXYL_01629); succinate dehydrogenase membrane anchor subunit: sdhD (AXYL_01630); succinate dehydrogenase flavoprotein subunit: AXYL_01146; succinate dehydrogenase iron-sulfur subunit: AXYL_01143; succinate dehydrogenase subunit C: AXYL_01144; succinate dehydrogenase subunit D: AXYL_01145.
Step 7: Succinate => Succinyl-CoA. ATP + Succinate + CoA <=> ADP + Orthophosphate + Succinyl-CoA (R00405, EC 6.2.1.5). Catalysed by succinyl-CoA synthetase alpha subunit: sucD (AXYL_01877); succinyl-CoA synthetase beta subunit: sucC (AXYL_01876).
Step 8: Succinyl-CoA => 2-Oxoglutarate. Reaction R01197. No gene is listed for this step.
Step 9: 2-Oxoglutarate => Isocitrate. Isocitrate + NADP+ <=> 2-Oxoglutarate + CO2 + NADPH + H+ (R00267, EC 1.1.1.42). Catalysed by isocitrate dehydrogenase: icd1 (AXYL_01184), icd2 (AXYL_03079).
Step 10: Isocitrate => cis-Aconitate. Isocitrate <=> cis-Aconitate + H2O (R01900, EC 4.2.1.3). Catalysed by aconitate hydratase 2 / 2-methylisocitrate dehydratase: acnA1 (AXYL_04420); aconitate hydratase A / 2-methylisocitrate dehydratase: acnA2 (AXYL_04435), acnA3 (AXYL_05325), acnA4 (AXYL_06011).
Step 11: cis-Aconitate => Citrate. Citrate <=> cis-Aconitate + H2O (R01325, EC 4.2.1.3). Catalysed by aconitate hydratase 2 / 2-methylisocitrate dehydratase: acnA1; aconitate hydratase A / 2-methylisocitrate dehydratase: acnA2, acnA3, acnA4.
Step 12: Citrate => (3S)-Citryl-CoA. Reaction R01322. No gene is listed for this step.
Step 13: (3S)-Citryl-CoA => Oxaloacetate + Acetyl-CoA. Reaction R00354. No gene is listed for this step.

## Further reactions
- Acetyl-CoA => Malonyl-CoA. ATP + Acetyl-CoA + HCO3- <=> ADP + Orthophosphate + Malonyl-CoA (R00742, EC 6.4.1.2). Catalysed by acetyl-CoA carboxylase, biotin carboxylase subunit: accC1 (AXYL_00625), accC2 (AXYL_02197), accC3 (AXYL_04916); acetyl-CoA carboxylase carboxyl transferase subunit alpha: accA (AXYL_04538); acetyl-CoA carboxylase carboxyl transferase subunit beta: accD (AXYL_01528); acetyl-CoA carboxylase biotin carboxyl carrier protein: accB (AXYL_00624), AXYL_04915.
- (R)-Methylmalonyl-CoA <=> Succinyl-CoA (R00833, EC 5.4.99.2). Catalysed by methylmalonyl-CoA mutase, N-terminal domain: AXYL_06089; methylmalonyl-CoA mutase, C-terminal domain: AXYL_06090.
- L-erythro-3-Methylmalyl-CoA => 2-Methylfumaryl-CoA. L-erythro-3-Methylmalyl-CoA <=> 2-Methylfumaryl-CoA + H2O (R05076, EC 4.2.1.148). Catalysed by 2-methylfumaryl-CoA hydratase: AXYL_04959.
- Acetoacetyl-CoA => Acetyl-CoA. 2 Acetyl-CoA <=> CoA + Acetoacetyl-CoA (R00238, EC 2.3.1.9). Catalysed by acetyl-CoA C-acetyltransferase: AXYL_00113, atoB2 (AXYL_04415), AXYL_04497, AXYL_04766, atoB3 (AXYL_04779), atoB4 (AXYL_04933), AXYL_05396, AXYL_06721.
- 10-Formyltetrahydrofolate => 5,10-Methenyltetrahydrofolate. 5,10-Methenyltetrahydrofolate + H2O <=> 10-Formyltetrahydrofolate + H+ (R01655, EC 3.5.4.9). Catalysed by methylenetetrahydrofolate dehydrogenase (NADP+) / methenyltetrahydrofolate cyclohydrolase: folD (AXYL_02718).
- 5,10-Methenyltetrahydrofolate => 5,10-Methylenetetrahydrofolate. 5,10-Methylenetetrahydrofolate + NADP+ <=> 5,10-Methenyltetrahydrofolate + NADPH (R01220, EC 1.5.1.5). Catalysed by methylenetetrahydrofolate dehydrogenase (NADP+) / methenyltetrahydrofolate cyclohydrolase: folD.
- 5,10-Methylenetetrahydrofolate => 5-Methyltetrahydrofolate. 5-Methyltetrahydrofolate + NAD+ <=> 5,10-Methylenetetrahydrofolate + NADH + H+ (R07168, EC 1.5.1.54). Catalysed by methylenetetrahydrofolate reductase (NADH): metF (AXYL_06230).
- Acetate => Acetyl-CoA. ATP + Acetate + CoA <=> AMP + Diphosphate + Acetyl-CoA (R00235, EC 6.2.1.1). Catalysed by acetyl-CoA synthetase: acsA (AXYL_01580), AXYL_01616, AXYL_02409.

## Modules complete in this genome
- Phosphate acetyltransferase-acetate kinase pathway, acetyl-CoA => acetate (M00579)
